Peptidoglycan biosynthesis in Cetobacterium somerae ATCC BAA-474

Class: Cell wall biogenesis. Proteins placed by automatic annotation (unreviewed entries).

Member: D-alanine--D-alanine ligase (EC 6.3.2.4). Genes: ddl (HMPREF0202_01512, U7VC56)
  2 D-alanine + ATP = D-alanyl-D-alanine + ADP + phosphate + H(+) [RHEA:11224]
Member: UDP-N-acetylmuramate dehydrogenase (EC 1.3.1.98). Genes: murB (HMPREF0202_01513, U7VB15)
  UDP-N-acetyl-alpha-D-muramate + NADP(+) = UDP-N-acetyl-3-O-(1-carboxyvinyl)-alpha-D-glucosamine + NADPH + H(+) [RHEA:12248]
Member: glutamate racemase (EC 5.1.1.3). Genes: murI (HMPREF0202_02969, U7UWC4), murI (HMPREF0202_01199, U7VBH5), murI (HMPREF0202_00768, U7VDQ5)
  L-glutamate = D-glutamate [RHEA:12813]
Member: UDP-N-acetylmuramoyl-L-alanine--D-glutamate ligase (EC 6.3.2.9). Genes: murD (HMPREF0202_01516, U7VD64)
  UDP-N-acetyl-alpha-D-muramoyl-L-alanine + D-glutamate + ATP = UDP-N-acetyl-alpha-D-muramoyl-L-alanyl-D-glutamate + ADP + phosphate + H(+) [RHEA:16429]
Member: UDP-N-acetylglucosamine 1-carboxyvinyltransferase (EC 2.5.1.7). Genes: murA (HMPREF0202_00975, U7VBM4)
  phosphoenolpyruvate + UDP-N-acetyl-alpha-D-glucosamine = UDP-N-acetyl-3-O-(1-carboxyvinyl)-alpha-D-glucosamine + phosphate [RHEA:18681]
Member: UDP-N-acetylmuramate--L-alanine ligase (EC 6.3.2.8). Genes: murC (HMPREF0202_01514, U7VB42)
  UDP-N-acetyl-alpha-D-muramate + L-alanine + ATP = UDP-N-acetyl-alpha-D-muramoyl-L-alanine + ADP + phosphate + H(+) [RHEA:23372]
Member: UDP-N-acetylmuramoyl-L-alanyl-D-glutamate--2,6-diaminopimelate ligase (EC 6.3.2.13). Genes: murE (HMPREF0202_01676, U7VA96)
  UDP-N-acetyl-alpha-D-muramoyl-L-alanyl-D-glutamate + meso-2,6-diaminopimelate + ATP = UDP-N-acetyl-alpha-D-muramoyl-L-alanyl-gamma-D-glutamyl-meso-2,6-diaminopimelate + ADP + phosphate + H(+) [RHEA:23676]
Member: peptidoglycan glycosyltransferase (EC 2.4.99.28). Genes: rodA (HMPREF0202_01412, U7VBS0)
  [GlcNAc-(1->4)-Mur2Ac(oyl-L-Ala-gamma-D-Glu-L-Lys-D-Ala-D-Ala)](n)-di-trans,octa-cis-undecaprenyl diphosphate + beta-D-GlcNAc-(1->4)-Mur2Ac(oyl-L-Ala-gamma-D-Glu-L-Lys-D-Ala-D-Ala)-di-trans,octa-cis-undecaprenyl diphosphate = [GlcNAc-(1->4)-Mur2Ac(oyl-L-Ala-gamma-D-Glu-L-Lys-D-Ala-D-Ala)](n+1)-di-trans,octa-cis-undecaprenyl diphosphate + di-trans,octa-cis-undecaprenyl diphosphate + H(+) [RHEA:23708]
Member: UDP-N-acetylmuramoyl-tripeptide--D-alanyl-D-alanine ligase (EC 6.3.2.10). Genes: murF (HMPREF0202_01518, U7VB20)
  D-alanyl-D-alanine + UDP-N-acetyl-alpha-D-muramoyl-L-alanyl-gamma-D-glutamyl-meso-2,6-diaminopimelate + ATP = UDP-N-acetyl-alpha-D-muramoyl-L-alanyl-gamma-D-glutamyl-meso-2,6-diaminopimeloyl-D-alanyl-D-alanine + ADP + phosphate + H(+) [RHEA:28374]
Member: phospho-N-acetylmuramoyl-pentapeptide-transferase (EC 2.7.8.13). Genes: mraY (HMPREF0202_01517, U7VC61)
  UDP-N-acetyl-alpha-D-muramoyl-L-alanyl-gamma-D-glutamyl-meso-2,6-diaminopimeloyl-D-alanyl-D-alanine + di-trans,octa-cis-undecaprenyl phosphate = di-trans,octa-cis-undecaprenyl diphospho-N-acetyl-alpha-D-muramoyl-L-alanyl-D-glutamyl-meso-2,6-diaminopimeloyl-D-alanyl-D-alanine + UMP [RHEA:28386]
Member: undecaprenyldiphospho-muramoylpentapeptide beta-N-acetylglucosaminyltransferase (EC 2.4.1.227). Genes: murG (HMPREF0202_01515, U7VAJ2)
  di-trans,octa-cis-undecaprenyl diphospho-N-acetyl-alpha-D-muramoyl-L-alanyl-D-glutamyl-meso-2,6-diaminopimeloyl-D-alanyl-D-alanine + UDP-N-acetyl-alpha-D-glucosamine = di-trans,octa-cis-undecaprenyl diphospho-[N-acetyl-alpha-D-glucosaminyl-(1->4)]-N-acetyl-alpha-D-muramoyl-L-alanyl-D-glutamyl-meso-2,6-diaminopimeloyl-D-alanyl-D-alanine + UDP + H(+) [RHEA:31227]
Other members. Genes: HMPREF0202_02676 (U7V6D1), HMPREF0202_01970 (U7V986), HMPREF0202_00611 (U7VD40), HMPREF0202_00120 (U7VDW3)
